NBPF10
Organism: Homo sapiens
Evidence: text mining, prediction, high-throughput screens or automatic expansion of pathway diagrams; not curated as such by hand
Identifier: Q6P3W6
Protein name: NBPF family member NBPF10

Text-mined or predicted regulation:
Transcription factors without a cited paper, each regulates transcription of NBPF10: CTCF [ENCODE-proximal, PAZAR, DoRothEA confidence D]; FOXP1, MITF, STAT1, TFAP2C, TP53 [PAZAR, DoRothEA confidence D]; RAD21 [ENCODE-proximal]

Intercellular roles and location: intracellular